RNA biosynthesis > organelle machinery > RNA polymerase activities > nuclear-encoded organellar RNA polymerase (NEP)
Sequoiadendron giganteum, MapMan bin assignment (PLAZA 5.0)

Identifier: 15.6.1.1
Parent bin: RNA biosynthesis > organelle machinery > RNA polymerase activities

Genes assigned to this bin (2):
- SEGI_12217
- SEGI_32027
